Pathway: Nitrotoluene degradation - Candidatus Thiodictyon syntrophicum
KEGG pathway tsy00633
Organism: Candidatus Thiodictyon syntrophicum (Prokaryotes > Bacteria > other Gammaproteobacteria > Thiodictyon)
Projected from a reference pathway through KEGG orthologs, so not all of it need apply to this organism.
Only part of this genome's gene assignments is listed here.
Class: Metabolism > Xenobiotics biodegradation and metabolism

Reactions
Trinitrotoluene => 4-Hydroxylamino-2,6-dinitrotoluene. Trinitrotoluene + 2 NADPH + 2 H+ <=> 4-Hydroxylamino-2,6-dinitrotoluene + 2 NADP+ + H2O (R08014, EC 1.-.-.-). Catalysed by N-ethylmaleimide reductase: THSYN_16485.
2,4-Diamino-6-nitrotoluene <=> 2,4-Diamino-6-hydroxylaminotoluene (R08034, EC 1.12.99.6, 1.2.7.1). Catalysed by pyruvate ferredoxin oxidoreductase alpha subunit: porA (THSYN_07080); pyruvate ferredoxin oxidoreductase beta subunit: THSYN_07085; pyruvate ferredoxin oxidoreductase gamma subunit: THSYN_07075; hydrogenase large subunit: THSYN_11605, THSYN_18835, THSYN_18905, THSYN_28095, THSYN_28235; hydrogenase small subunit: THSYN_11600, THSYN_18850, THSYN_18890, THSYN_28110, THSYN_28230.
2,4-Diamino-6-hydroxylaminotoluene <=> 2,4,6-Triaminotoluene (R08035, EC 1.8.1.22). Catalysed by dissimilatory sulfite reductase alpha subunit: THSYN_22545; dissimilatory sulfite reductase beta subunit: THSYN_22540.
Trinitrotoluene => 4-Hydroxylamino-2,6-dinitrotoluene. Trinitrotoluene + 2 NADH + 2 H+ <=> 4-Hydroxylamino-2,6-dinitrotoluene + 2 NAD+ + H2O (R08017, EC 1.-.-.-). Catalysed by N-ethylmaleimide reductase: THSYN_16485.
Trinitrotoluene => 2-Hydroxylamino-4,6-dinitrotoluene. Trinitrotoluene + 2 NADH + 2 H+ <=> 2-Hydroxylamino-4,6-dinitrotoluene + 2 NAD+ + H2O (R08042, EC 1.-.-.-). Catalysed by N-ethylmaleimide reductase: THSYN_16485.
